Path2Models BMID000000141258: Fructose and mannose metabolism
Organism: Ustilago maydis (strain 521 / FGSC 9021)
16 reactions and 18 genes.
The model assigns no subsystems; reactions are grouped by the KEGG pathway of their KEGG reaction, so a group may be only a fragment of its pathway. Arrows are two-way because the pipeline did not curate directions.

- D-fructofuranose 1,6-bisphosphate(4-) ⇌ D-glyceraldehyde 3-phosphate + glycerone phosphate in the intracellular. D-fructose-1,6-bisphosphate D-glyceraldehyde-3-phosphate-lyase (glycerone-phosphate-forming) (EC 4.1.2.13), encoded by UM00674_1.
- glycerone phosphate ⇌ D-glyceraldehyde 3-phosphate in the intracellular. D-glyceraldehyde-3-phosphate aldose-ketose-isomerase (EC 5.3.1.1), encoded by UM03299_1.
- D-glyceraldehyde + glycerone phosphate ⇌ D-fructofuranose 1-phosphate(2-) in the intracellular. D-Fructose 1-phosphate D-glyceraldehyde-3-phosphate-lyase (EC 4.1.2.13), encoded by UM00674_1.
- H(+) + D-fructofuranose 1,6-bisphosphate(4-) + ADP ⇌ ATP + beta-D-fructofuranose 6-phosphate(2-) in the intracellular. ATP:D-fructose-6-phosphate 1-phosphotransferase (EC 2.7.1.11), encoded by UM02512_1 or UM02703_1.
- H2O + D-fructofuranose 1,6-bisphosphate(4-) ⇌ beta-D-fructofuranose 6-phosphate(2-) + phosphate in the intracellular. D-Fructose-1,6-bisphosphate 1-phosphohydrolase (EC 3.1.3.11), encoded by UM02703_1 or UM02512_1.
- H(+) + ADP + beta-D-fructofuranose 6-phosphate(2-) ⇌ beta-D-fructofuranose + ATP in the intracellular. ATP:D-fructose 6-phosphotransferase (EC 2.7.1.1, 2.7.1.4), encoded by UM02173_1 or UM03093_1.
- H(+) + NADH(2-) + beta-D-fructofuranose ⇌ D-glucitol + NAD(+) in the intracellular. D-Glucitol:NAD+ 2-oxidoreductase (EC 1.1.1.12, 1.1.1.14, 1.1.1.15, 1.1.1.9), encoded by UM00412_1 or UM02150_1.
- H2O + beta-D-fructofuranose 2-phosphate(2-) ⇌ beta-D-fructofuranose + phosphate in the intracellular. D-Fructose 2-phosphate phosphatase (EC 3.1.3.-), encoded by UM02923_1 or UM05204_1.
- H2O + beta-D-fructofuranose 2,6-bisphosphate(4-) ⇌ beta-D-fructofuranose 6-phosphate(2-) + phosphate in the intracellular. beta-D-fructose-2,6-bisphosphate 2-phosphohydrolase (EC 3.1.3.25, 3.1.3.46), encoded by UM01015_1 or UM02633_1.
- beta-D-fructofuranose 6-phosphate(2-) ⇌ D-mannopyranose 6-phosphate(2-) in the intracellular. D-mannose-6-phosphate aldose-ketose-isomerase (EC 5.3.1.8), encoded by UM06167_1.
- H(+) + D-mannopyranose 6-phosphate(2-) + ADP ⇌ D-mannopyranose + ATP in the intracellular. ATP:D-mannose 6-phosphotransferase (EC 2.7.1.1, 2.7.1.7), encoded by UM02173_1 or UM03093_1.
- 2 H(+) + D-mannopyranose 6-phosphate(2-) + Protein histidine ⇌ D-mannopyranose + Protein N(pi)-phospho-L-histidine in the intracellular. Protein-N(pai)-phosphohistidine:sugar N(pai)-phosphotransferase (EC 2.7.1.69), encoded by UM02173_1 or UM03093_1.
- alpha-D-mannose 1-phosphate(2-) ⇌ D-mannopyranose 6-phosphate(2-) in the intracellular. D-mannose 6-phosphate 1,6-phosphomutase (EC 5.4.2.8), encoded by UM04703_1.
- H(+) + NADPH + L-sorbose 1-phosphate ⇌ D-glucitol 6-phosphate + NADP(+) in the intracellular. R03234 (EC 1.1.1.-), encoded by UM00079_1 or UM01793_1 or UM02151_1.
- H(+) + GTP + alpha-D-mannose 1-phosphate(2-) ⇌ diphosphate(3-) + GDP-alpha-D-mannose in the intracellular. GTP:alpha-D-mannose-1-phosphate guanylyltransferase (EC 2.7.7.13), encoded by UM02940_1.
- H(+) + GDP-alpha-D-mannose + phosphate ⇌ H(+) + GDP(2-) + alpha-D-mannose 1-phosphate(2-) in the intracellular. GDP:D-mannose-1-phosphate guanylyltransferase (EC 2.7.7.22), encoded by UM02940_1.